chorismate biosynthesis I

Organism: Citrullus lanatus subsp. vulgaris cv. Charleston Gray
Source: WatermelonCyc enzyme list, placed on PMN pathways by enzyme name (computationally predicted pathway/genome database)

Steps:
[3-dehydroquinate biosynthesis I]
1. phosphoenolpyruvate + D-erythrose 4-phosphate + H2O => 3-deoxy-D-arabino-heptulosonate 7-phosphate + phosphate (EC 2.5.1.54; DAHPSYN-RXN)
   enzyme: 3-deoxy-7-phosphoheptulonate synthase, encoded by CLCG01G018640, CLCG08G011210, CLCG09G015630, CLCG10G005080
2. 3-deoxy-D-arabino-heptulosonate 7-phosphate => 3-dehydroquinate + phosphate (EC 4.2.3.4; 3-DEHYDROQUINATE-SYNTHASE-RXN)
   enzyme: 3-dehydroquinate synthase, encoded by CLCG10G000590
[chorismate biosynthesis from 3-dehydroquinate]
3. 3-dehydroquinate => H2O + 3-dehydroshikimate (EC 4.2.1.10; 3-DEHYDROQUINATE-DEHYDRATASE-RXN)
   enzyme: 3-dehydroquinate dehydratase, encoded by CLCG02G000920, CLCG01G015850
4. H+ + 3-dehydroshikimate + NADPH => shikimate + NADP+ (EC 1.1.1.25; SHIKIMATE-5-DEHYDROGENASE-RXN)
   enzyme: shikimate dehydrogenase, encoded by CLCG02G000920, CLCG01G015850
5. shikimate + ATP => H+ + shikimate 3-phosphate + ADP (EC 2.7.1.71; SHIKIMATE-KINASE-RXN)
   enzyme: shikimate kinase, encoded by CLCG02G001040, CLCG01G016150
6. shikimate 3-phosphate + phosphoenolpyruvate => 5-enolpyruvoyl-shikimate 3-phosphate + phosphate (EC 2.5.1.19; 2.5.1.19-RXN)
   enzyme: 3-phosphoshikimate 1-carboxyvinyltransferase, encoded by CLCG05G002340
7. 5-enolpyruvoyl-shikimate 3-phosphate => phosphate + chorismate (EC 4.2.3.5; CHORISMATE-SYNTHASE-RXN)
   enzyme: chorismate synthase, encoded by CLCG08G007450

Genes (11): CLCG01G018640, CLCG08G011210, CLCG09G015630, CLCG10G005080, CLCG10G000590, CLCG02G000920, CLCG01G015850, CLCG02G001040, CLCG01G016150, CLCG05G002340, CLCG08G007450

Identifier: ARO-PWY
Synonyms: aromatic amino acid biosynthesis; shikimate pathway
Pathway class: Chorismate Biosynthesis
Sub-pathways: chorismate biosynthesis from 3-dehydroquinate; 3-dehydroquinate biosynthesis I
Linked pathways: D-erythrose 4-phosphate -> pentose phosphate pathway (non-oxidative branch)
Evidence in the reference record: computational

Summary (from the reference record of this pathway):
Chorismate is an important intermediate that leads to the biosyntrhesis of several essential metabolites, including the aromatic amino acids L-phenylalanine, L-tyrosine and L-tryptophan, vitamins E and K, ubiquinone and certain siderophores [PMID 4200844, 2279393]. In this pathway, which is often referred to as the shikimate pathway, chorismate is synthesized from the central metabolite D-erythrose 4-phosphate. The pathway is found in prokaryotes (mostly bacteria) and several eukaryotes, including ascomycete fungi, apicomplexans, plants and algae [PMID 16963634]. The presence of the pathway in many parasites and pathogens, but not in metazoa, makes it a prime drug target [PMID 17348836]. The broad-spectrum systemic herbicide glyphosate, which is used to kill weeds (known best under the tradename Roundup) is an inhibitor of the enzyme 5-enolpyruvylshikimate-3-phosphate synthase (EC 2.5.1.19), which catalyzes a reaction in the pathway (the condensation of shikimate 3-phosphate and phosphoenolpyruvate to form 5-enolpyruvoyl-shikimate 3-phosphate). The organization and structure of the shikimate pathway enzymes varies between taxonomic groups [PMID 2824247], with a differential distribution of fused genes. In most prokaryotes the seven shikimate pathway enzymes are encoded as separate polypeptides. The plant enzymes (which are nucleus encoded, but assumed to function within the plastid) are also encoded as separate polypeptides, with the exception of AroD and AroE that have fused to a single bifunctional polypeptide. In contrast, all fungi, as well as the apicomplexan Toxoplasma gondii, possess a pentafunctional supergene which includes conserved domains homologous to the genes (in fusion order) AroB, AroA, AroL/K, AroD, and AroE [PMID 2825635, 14711585]. In Escherichia coli, the first reaction in the pathway is catalyzed by three separate enzymes, each of which is subject to feedback inhibition by one of the three amino acids that are synthesized from chorismate - L-phenylalanine, L-tyrosine and L-tryptophan. The enzyme subject to regulation by tryptophan (encoded by aroH) cannot be inhibited more than 60 percent, ensuring that sufficient enzymatic activity is present to permit synthesis of the other four metabolites synthesized from chorismate even in the presence of all three amino acids.
